Organism: Avicennia marina
Source: MapMan bin assignment (PLAZA 5.0)

Genes assigned to this bin (1):
- MSTRG.20317

MapMan bin: RNA processing > organelle machinery > pre-mRNA splicing > mitochondrial RNA splicing > splicing factor (MID1)
Identifier: 16.11.4.2.4
Parent bin: RNA processing > organelle machinery > pre-mRNA splicing > mitochondrial RNA splicing
